Galactose metabolism in Rothia kristinae

Class: Carbohydrate metabolism. Proteins placed by automatic annotation (unreviewed entries).

Member: UDP-glucose 4-epimerase (EC 5.1.3.2). Genes: AN277_0201250 (A0A0Q2U7F7)
  UDP-alpha-D-glucose = UDP-alpha-D-galactose [RHEA:22168]
